# Vesicle trafficking > post-Golgi trafficking > clathrin coated vesicle (CCV) machinery > AP-2 cargo adaptor complex > medium subunit mu (AP2M)

Organism: Dioscorea dumetorum
Source: MapMan bin assignment (PLAZA 5.0)

Genes assigned to this bin (2):
- DDU002G0040
- DDU578G0009

Identifier: 22.3.1.3.3
Parent bin: Vesicle trafficking > post-Golgi trafficking > clathrin coated vesicle (CCV) machinery > AP-2 cargo adaptor complex
